Organism: Bradyrhizobium australiense. Proteins placed by automatic annotation (unreviewed entries).

Sub-pathway: L-threonine from L-aspartate
Step 1 of 5: aspartate kinase (EC 2.7.2.4). Genes: HCN58_09250 (A0A7Y4GPW5), HCN58_00155 (A0A7Y4LTL5)
  L-aspartate + ATP = 4-phospho-L-aspartate + ADP [RHEA:23776]
Step 2 of 5: aspartate-semialdehyde dehydrogenase (EC 1.2.1.11). Genes: asd (HCN58_26820, A0A7Y4LYC4), asd (HCN58_31290, A0A7Y4LYX8)
  L-aspartate 4-semialdehyde + phosphate + NADP(+) = 4-phospho-L-aspartate + NADPH + H(+) [RHEA:24284]
Step 4 of 5: homoserine kinase (EC 2.7.1.39). Genes: thrB (HCN58_11315, A0A7Y4GQL8)
  L-homoserine + ATP = O-phospho-L-homoserine + ADP + H(+) [RHEA:13985]

Not placed at a step:
Other members. Genes: HCN58_12790 (A0A7Y4GR58)

Pathway: L-threonine biosynthesis (amino-acid biosynthesis) in Bradyrhizobium australiense.
